L-threonine biosynthesis in Salinibacillus xinjiangensis

Class: Amino-acid biosynthesis. Proteins placed by automatic annotation (unreviewed entries).

Sub-pathway: L-threonine from L-aspartate
Step 1 of 5: aspartate kinase (EC 2.7.2.4). Genes: dapG (GH754_03265, A0A6G1X317), GH754_09290 (A0A6G1X697)
  L-aspartate + ATP = 4-phospho-L-aspartate + ADP [RHEA:23776]
Step 2 of 5: aspartate-semialdehyde dehydrogenase (EC 1.2.1.11). Genes: asd (GH754_03270, A0A6G1X369)
  L-aspartate 4-semialdehyde + phosphate + NADP(+) = 4-phospho-L-aspartate + NADPH + H(+) [RHEA:24284]
Step 3 of 5: homoserine dehydrogenase (EC 1.1.1.3). Genes: GH754_02170 (A0A6G1X2H6), GH754_16510 (A0A6G1XAQ2)
  L-homoserine + NADP(+) = L-aspartate 4-semialdehyde + NADPH + H(+) [RHEA:15761]
Step 4 of 5: homoserine kinase (EC 2.7.1.39). Genes: thrB (GH754_02430, A0A6G1X2H2)
  L-homoserine + ATP = O-phospho-L-homoserine + ADP + H(+) [RHEA:13985]
Step 5 of 5: threonine synthase (EC 4.2.3.1). Genes: GH754_02425 (A0A6G1X2Q0)
  O-phospho-L-homoserine + H2O = L-threonine + phosphate [RHEA:10840]
